Purine nucleoside salvage in Nonlabens arenilitoris

Class: Purine metabolism. Proteins placed by automatic annotation (unreviewed entries).

Other members. Genes: BST92_03715 (A0A2S7U805)
